RNA biosynthesis > RNA polymerase I-dependent transcription > CCG-interacting transcriptional regulator (CBP)
Sequoiadendron giganteum, MapMan bin assignment (PLAZA 5.0)

Identifier: 15.2.4
Parent bin: RNA biosynthesis > RNA polymerase I-dependent transcription

Genes assigned to this bin (1):
- SEGI_00093
